Hexose metabolism in Hafnia paralvei

Class: Carbohydrate metabolism. Proteins placed by automatic annotation (unreviewed entries).

Member: aldose 1-epimerase (EC 5.1.3.3). Genes: CJD50_15760 (A0A2A2M9L8), galM (CJD50_01715, A0A2A2MGH1)
  alpha-D-glucose = beta-D-glucose [RHEA:10264]
